Organism: Parabacteroides distasonis ATCC 8503. Proteins placed by automatic annotation (unreviewed entries).

Sub-pathway: thiamine phosphate from 4-amino-2-methyl-5-diphosphomethylpyrimidine and 4-methyl-5-(2-phosphoethyl)-thiazole
Step 1 of 1: thiamine phosphate synthase (EC 2.5.1.3). Genes: thiE (BDI_1060, A6LAW2)
  2-(2-carboxy-4-methylthiazol-5-yl)ethyl phosphate + 4-amino-2-methyl-5-(diphosphooxymethyl)pyrimidine + 2 H(+) = thiamine phosphate + CO2 + diphosphate [RHEA:47848]
  2-[(2R,5Z)-2-carboxy-4-methylthiazol-5(2H)-ylidene]ethyl phosphate + 4-amino-2-methyl-5-(diphosphooxymethyl)pyrimidine + 2 H(+) = thiamine phosphate + CO2 + diphosphate [RHEA:47844]
  4-methyl-5-(2-phosphooxyethyl)-thiazole + 4-amino-2-methyl-5-(diphosphooxymethyl)pyrimidine + H(+) = thiamine phosphate + diphosphate [RHEA:22328]

Sub-pathway: thiamine diphosphate from thiamine phosphate
Step 1 of 1: thiamine-phosphate kinase (EC 2.7.4.16). Genes: thiL (BDI_3941, A6LIV6)
  thiamine phosphate + ATP = thiamine diphosphate + ADP [RHEA:15913]

Not placed at a step:
Member: phosphomethylpyrimidine synthase (EC 4.1.99.17). Genes: thiC (BDI_1059, A6LAW1)
  5-amino-1-(5-phospho-beta-D-ribosyl)imidazole + S-adenosyl-L-methionine = 4-amino-2-methyl-5-(phosphooxymethyl)pyrimidine + CO + 5'-deoxyadenosine + formate + L-methionine + 3 H(+) [RHEA:24840]
Member: sulfide-dependent adenosine diphosphate thiazole synthase (EC 2.4.2.59). Genes: thi4 (BDI_1609, A6LCF0)
  hydrogen sulfide + glycine + NAD(+) = ADP-5-ethyl-4-methylthiazole-2-carboxylate + nicotinamide + 3 H2O + H(+) [RHEA:55704]

Pathway: thiamine diphosphate biosynthesis (cofactor biosynthesis) in Parabacteroides distasonis ATCC 8503.
